Heme A biosynthesis in Caulobacter henricii

Class: Porphyrin-containing compound metabolism. Proteins placed by automatic annotation (unreviewed entries).

Sub-pathway: heme A from heme O
Step 1 of 1: heme a synthase (EC 1.17.99.9). Genes: ctaA (AQ619_09880, A0A0P0NZJ4)
  Fe(II)-heme o + 2 A + H2O = Fe(II)-heme a + 2 AH2 [RHEA:63388]
